Progesterone-mediated oocyte maturation - Empidonax traillii (willow flycatcher)
KEGG pathway etl04914
Organism: Empidonax traillii (willow flycatcher) (Eukaryotes > Animals > Birds > Passeriformes)
Projected from a reference pathway through KEGG orthologs, so not all of it need apply to this organism.
Class: Organismal Systems > Endocrine system

[Interactions and regulation (reference wiring, genes placed by orthology)]
  SPDYA activates CDK1 and CDK2.
  Progesterone activates PGR.
  PGR activates PIK3CD group (PIK3CD, PIK3CB, PIK3CA, PIK3R1, 114062212 [PIK3R1_2_3], 114069500 [PIK3R1_2_3]) and MAPK8 group (MAPK8, MAPK10, MAPK9, MAPK11, MAPK12, MAPK13, MAPK14).
  AURKA activates CPEB1 group (CPEB1, CPEB2, CPEB4, CPEB3) by phosphorylation.
  ADCY1 group (ADCY1, ADCY2, ADCY5, ADCY7, ADCY8, ADCY9, 114071073 [ADCY6]) is linked to PRKACB via 3',5'-Cyclic AMP.
  HSP90AB1/HSP90AA1 activates MOS.
  MOS activates MAP2K1 by phosphorylation.
  MAP2K1 activates MAPK1 by phosphorylation.
  MAPK1 activates RPS6KA3 group (RPS6KA3, RPS6KA1, 114061330 [RPS6KA], 114062056 [RPS6KA]) by phosphorylation.
  RPS6KA3 group activates BUB1 by phosphorylation.
  BUB1 acts indirectly on MAD1L1/MAD2L1/MAD2L2.
  MAD1L1/MAD2L1/MAD2L2 inhibits FZR1.
  FZR1 acts indirectly on ANAPC1 group (ANAPC1, ANAPC2, CDC27, ANAPC4, ANAPC5, CDC16, ANAPC7, CDC23, ANAPC10, ANAPC11, CDC26, ANAPC13, ANAPC15, ANAPC16).
  PLK1 activates CDC25A/114057135 [CDC25B] by phosphorylation.
  CDC25A/114057135 [CDC25B] activates CDK1 by dephosphorylation.
  INS activates IGF1R.
  IGF1R acts indirectly on PIK3CD group and KRAS.
  PIK3CD group is linked to AKT3/AKT1 via Phosphatidylinositol-3,4,5-trisphosphate/1-Phosphatidyl-1D-myo-inositol 3,4-bisphosphate.
  AKT3/AKT1 activates PDE3B by phosphorylation.
  KRAS activates BRAF/RAF1.
  IGF1 activates IGF1R.

[Genes]
  PIK3CD (114056876): LOW QUALITY PROTEIN: phosphatidylinositol 4,5-bisphosphate 3-kinase catalytic subunit delta isoform [K00922; EC 2.7.1.153]
  PIK3CB (114057709): phosphatidylinositol 4,5-bisphosphate 3-kinase catalytic subunit beta isoform [K00922; EC 2.7.1.153]
  PIK3CA (114062399): phosphatidylinositol 4,5-bisphosphate 3-kinase catalytic subunit alpha isoform [K00922; EC 2.7.1.153]
  CDK1 (114063899): cyclin-dependent kinase 1 isoform X1 [K02087; EC 2.7.11.22, 2.7.11.23]
  BUB1 (114068851): checkpoint serine/threonine-protein kinase [K02178; EC 2.7.11.1]
  CDK2 (114070800): cyclin-dependent kinase 2 [K02206; EC 2.7.11.22]
  MAD2L1 (114059021): mitotic spindle assembly checkpoint protein MAD2 [K02537]
  CPEB1 (114060150): cytoplasmic polyadenylation element-binding protein [K02602]
  CPEB2 (114061124): cytoplasmic polyadenylation element-binding protein [K02602]
  CPEB4 (114066487): cytoplasmic polyadenylation element-binding protein [K02602]
  CPEB3 (114071301): cytoplasmic polyadenylation element-binding protein [K02602]
  PIK3R1 (114056772): phosphatidylinositol 3-kinase regulatory subunit alpha isoform X1 [K02649]
  114062212: phosphatidylinositol 3-kinase regulatory subunit gamma isoform X1 [K02649]
  114069500: phosphatidylinositol 3-kinase regulatory subunit beta-like [K02649]
  ANAPC1 (114068848): anaphase-promoting complex subunit 1 [K03348]
  ANAPC2 (114069739): anaphase-promoting complex subunit 2 [K03349]
  CDC27 (114066943): anaphase-promoting complex subunit 3 [K03350]
  ANAPC4 (114057290): anaphase-promoting complex subunit 4 [K03351]
  ANAPC5 (114054947): anaphase-promoting complex subunit 5 [K03352]
  CDC16 (114069306): anaphase-promoting complex subunit 6 [K03353]
  ANAPC7 (114055003): anaphase-promoting complex subunit 7 [K03354]
  CDC23 (114067146): anaphase-promoting complex subunit 8 [K03355]
  ANAPC10 (114068541): anaphase-promoting complex subunit 10 [K03357]
  ANAPC11 (114060356): anaphase-promoting complex subunit 11 [K03358]
  CDC26 (114068758): anaphase-promoting complex subunit 12 [K03359]
  FZR1 (114070552): cell division cycle 20-like protein 1, cofactor of APC complex [K03364]
  HSP90AB1 (114059341): heat shock protein HSP 90-beta [K04079]
  HSP90AA1 (114062309): heat shock protein HSP 90-alpha [K04079]
  PRKACB (114064916): cAMP-dependent protein kinase catalytic subunit beta isoform X1 [K04345; EC 2.7.11.11]
  BRAF (114056183): serine/threonine-protein kinase B-raf [K04365; EC 2.7.11.1]
  RAF1 (114059216): RAF proto-oncogene serine/threonine-protein kinase isoform X1 [K04366; EC 2.7.11.1]
  MOS (114060214): proto-oncogene serine/threonine-protein kinase mos [K04367; EC 2.7.11.1]
  MAP2K1 (114055284): dual specificity mitogen-activated protein kinase kinase 1 [K04368; EC 2.7.12.2]
  MAPK1 (114061800): mitogen-activated protein kinase 1 [K04371; EC 2.7.11.24]
  RPS6KA3 (114058912): ribosomal protein S6 kinase alpha-1/2/3/6 [K04373; EC 2.7.11.1]
  114061330: ribosomal protein S6 kinase alpha-1/2/3/6 [K04373; EC 2.7.11.1]
  114062056: ribosomal protein S6 kinase alpha-1/2/3/6 [K04373; EC 2.7.11.1]
  RPS6KA1 (114068055): ribosomal protein S6 kinase alpha-1/2/3/6 [K04373; EC 2.7.11.1]
  MAPK8 (114054718): mitogen-activated protein kinase 8 isoform X1 [K04440; EC 2.7.11.24]
  MAPK10 (114059149): mitogen-activated protein kinase 10 isoform X1 [K04440; EC 2.7.11.24]
  MAPK9 (114065198): mitogen-activated protein kinase 9 isoform X1 [K04440; EC 2.7.11.24]
  MAPK11 (114062949): p38 MAP kinase [K04441; EC 2.7.11.24]
  MAPK12 (114062955): p38 MAP kinase [K04441; EC 2.7.11.24]
  MAPK13 (114065754): p38 MAP kinase [K04441; EC 2.7.11.24]
  MAPK14 (114065755): p38 MAP kinase [K04441; EC 2.7.11.24]
  AKT3 (114059171): RAC-gamma serine/threonine-protein kinase [K04456; EC 2.7.11.1]
  AKT1 (114066717): RAC-alpha serine/threonine-protein kinase isoform X1 [K04456; EC 2.7.11.1]
  INS (114059852): insulin isoform X1 [K04526]
  IGF1R (114054644): insulin-like growth factor 1 receptor [K05087; EC 2.7.10.1]
  IGF1 (114056148): insulin-like growth factor I isoform X1 [K05459]
  114057135: M-phase inducer phosphatase 2 [K05866; EC 3.1.3.48]
  CCNA1 (114060979): cyclin-A [K06627]
  CCNA2 (114067388): cyclin-A [K06627]
  PLK1 (114061457): polo-like kinase 1 [K06631; EC 2.7.11.21]
  CDC25A (114069284): M-phase inducer phosphatase 1 [K06645; EC 3.1.3.48]
  MAD1L1 (114054777): mitotic spindle assembly checkpoint protein MAD1 [K06679]
  KRAS (114068618): GTPase KRas isoform X1 [K07827]
  ADCY1 (114068677): adenylate cyclase 1 [K08041; EC 4.6.1.1]
  ADCY2 (114055132): adenylate cyclase 2 [K08042; EC 4.6.1.1]
  ADCY5 (114058103): adenylate cyclase 5 [K08045; EC 4.6.1.1]
  114071073: adenylate cyclase 6 [K08046; EC 4.6.1.1]
  ADCY7 (114055552): adenylate cyclase 7 [K08047; EC 4.6.1.1]
  ADCY8 (114065892): adenylate cyclase 8 [K08048; EC 4.6.1.1]
  ADCY9 (114057021): adenylate cyclase 9 [K08049; EC 4.6.1.1]
  PGR (114065873): progesterone receptor [K08556]
  SPDYA (114060414): speedy [K08694]
  STK10 (114066580): serine/threonine kinase 10 [K08837; EC 2.7.11.1]
  AURKA (114056235): aurora kinase A [K11481; EC 2.7.11.1]
  ANAPC13 (114054810): anaphase-promoting complex subunit 13 [K12456]
  PDE3B (114060399): cGMP-inhibited 3',5'-cyclic phosphodiesterase B [K13296; EC 3.1.4.17]
  MAD2L2 (114056903): mitotic spindle assembly checkpoint protein MAD2B [K13728]
  CCNB2 (114056383): G2/mitotic-specific cyclin-B2 [K21770]
  CCNB3 (114068305): G2/mitotic-specific cyclin-B3 [K21771]
  ANAPC15 (114059634): anaphase-promoting complex subunit 15 [K25228]
  ANAPC16 (114067919): anaphase-promoting complex subunit 16 [K25229]
